Beta-alanine biosynthesis in Betta splendens

Class: Amino-acid biosynthesis. Proteins placed by automatic annotation (unreviewed entries).

Member: dihydropyrimidine dehydrogenase (NADP(+)) (EC 1.3.1.2). Genes: dpydb (A0A6P7KZG6)
  5,6-dihydrothymine + NADP(+) = thymine + NADPH + H(+) [RHEA:58284]
  5,6-dihydrouracil + NADP(+) = uracil + NADPH + H(+) [RHEA:18093]
